Organism: Stappia albiluteola. Proteins placed by automatic annotation (unreviewed entries).

Sub-pathway: UDP-alpha-D-glucuronate from UDP-alpha-D-glucose
Step 1 of 1: UDP-glucose 6-dehydrogenase (EC 1.1.1.22). Genes: H2509_02220 (A0A839AA78), H2509_06620 (A0A839AAV8)
  UDP-alpha-D-glucose + 2 NAD(+) + H2O = UDP-alpha-D-glucuronate + 2 NADH + 3 H(+) [RHEA:23596]

Pathway: UDP-alpha-D-glucuronate biosynthesis (nucleotide-sugar biosynthesis) in Stappia albiluteola.
